EMBL GEMs Altererythrobacter troitsensis JCM 17037: genome-scale metabolic model of Altererythrobacter troitsensis JCM 17037
Built automatically with CarveMe from the RefSeq genome (Machado et al. 2018, PMID 30192979).

The model has 1469 reactions, 1076 metabolites and 594 genes. Metabolites by compartment: cytosol 746, periplasm 187, extracellular space 143.
The model file names no subsystems; reactions are grouped by the subsystem or pathway that their identifiers have in BiGG, VMH, KEGG or MetaCyc, so a group may be only a fragment of its pathway.

Subsystems (reactions, genes):
- Exchange and demand reactions: 143, 0
- Cell Envelope Biosynthesis: 122, 43
- Glycerophospholipid metabolism: 114, 20
- Cofactor and Prosthetic Group Biosynthesis: 111, 89
- Transport, Inner Membrane: 98, 22
- Transport, Outer Membrane Porin: 77, 3
- Alternate Carbon Metabolism: 69, 47
- Nucleotide Salvage Pathway: 68, 37
- Membrane Lipid Metabolism: 54, 32
- Transport: 42, 18
- Transport, extracellular: 38, 11
- Inorganic Ion Transport and Metabolism: 32, 18
- Murein Recycling: 30, 26
- Arginine and proline metabolism: 27, 22
- PHAs Metabolism: 24, 4
- Purine and Pyrimidine Biosynthesis: 23, 20
- Glycolysis / Gluconeogenesis: 21, 19
- Tyrosine, Tryptophan, and Phenylalanine Metabolism: 20, 21
- Oxidative Phosphorylation: 18, 20
- Transport, Outer Membrane: 17, 4
- Valine, leucine, and isoleucine metabolism: 17, 13
- Reactions with no subsystem: 17, 11
- Cysteine Metabolism: 14, 21
- Threonine and Lysine Metabolism: 13, 14
- Folate Metabolism: 13, 9
- Methionine Metabolism: 12, 11
- Histidine metabolism: 12, 12
- Pentose phosphate pathway: 12, 10
- Murein Biosynthesis: 12, 7
- Citric Acid Cycle: 10, 10
- Amino acids and related molecules: 9, 7
- Alanine and Aspartate Metabolism: 8, 9
- Glycine and Serine Metabolism: 8, 8
- Pyruvate metabolism: 7, 5
- Vitamins and Cofactor Biosynthesis: 6, 4
- Carbohydrates and related molecules: 6, 3
- Methylglyoxal Metabolism: 6, 5
- Lysine metabolism: 6, 5
- Anaplerotic Reactions: 6, 7
- Lipids: 5, 4
- Fatty acid activation: 5, 6
- Central Metabolism: 5, 6
- Glutamate metabolism: 5, 5
- Tyrosine metabolism: 4, 2
- Amino Acid Metabolism: 4, 5
- Nitrogen metabolism: 4, 5
- Glycine, serine, alanine, and threonine metabolism: 4, 4
- Fatty Acid Degradation: 3, 8
- Butanoate metabolism: 3, 3
- Lysine biosynthesis: 3, 2
- TCA cycle: 3, 2
- Sulfur metabolism: 3, 1
- Polyprenyl Metabolism: 3, 2
- Valine, leucine and isoleucine degradation: 3, 3
- Fructose and mannose metabolism: 3, 1
- Phosphate and sulfur: 3, 1
- Galactose metabolism: 3, 0
- Glyoxylate Metabolism: 3, 2
- Nucleotides and nucleic acids: 3, 4
- Nucleotide Metabolism: 2, 2
- Nucleotides: 2, 3
- Glycerolipid metabolism: 2, 3
- Redox Metabolism: 2, 3
- Glycine, serine and threonine metabolism: 2, 1
- Aromatic Compound degradation: 2, 0
- Purine metabolism: 2, 0
- Pyrimidine metabolism: 2, 1
- Folate biosynthesis: 2, 1
- Glyoxylate and dicarboxylate metabolism: 2, 1
- Glutathione metabolism: 2, 1
- NAD Metabolism: 2, 1
- Biomass and maintenance functions: 2, 3
- Fatty Acid Metabolism: 2, 0
- Respiration: 2, 2
- Benzoate degradation: 1, 2
- Aminosugars metabolism: 1, 0
- Carbohydrate Metabolism: 1, 0
- Coenzymes and prosthetic groups: 1, 1
- Ubiquinone Biosynthesis: 1, 1
- Alternate Carbon and Nitrogen source, Amines and Polyamines Metabolism: 1, 1
- Other Amino Acid Metabolism: 1, 1
- Membrane bioenergetics: 1, 0
- Respiratory chain: 1, 2
- Glycolysis: 1, 0
- One carbon pool by folate: 1, 0
- Calvin cycle/Pentose phosphate pathway: 1, 1
- Laminarine Metabolism: 1, 1
- Starch and sucrose metabolism: 1, 1
- Inositol phosphate metabolism: 1, 0
- 1 2 Propanediol Catabolism: 1, 1
- Inositol Metabolism: 1, 1
- Other: 1, 0
- Secondary transporters: 1, 1
- Alanine, aspartate and glutamate metabolism: 1, 0
- Oxidoreduction of electron transfer metabolites: 1, 0
- SUCC transport: 1, 1
- FUM transport: 1, 0
- SUC transport: 1, 0
- Cofactor and Prosthetic Group Metabolism: 1, 2

Biomass reaction Biomass reaction: 0.000215957 10-Formyltetrahydrofolate + 0.497466 L-Alanine + 0.000215957 S-Adenosyl-L-methionine + 0.286451 L-Arginine + 0.233442 L-Asparagine + 0.233442 L-Aspartate + 52.4155 ATP + 0.00504062 Calcium + 0.00504062 Chloride + 0.000557809 Coenzyme A + 9.68419e-05 Co2+ + 0.129292 CTP + 0.000686609 Cu2+ + 0.0886878 L-Cysteine + 0.0253397 DATP + 0.0261638 DCTP + 0.0261638 DGTP + 0.0253397 DTTP + 0.000215957 Flavin adenine dinucleotide oxidized + 0.00650293 Fe2+ + 0.00756142 Fe3+ + 0.254849 L-Glutamine + 0.254849 L-Glutamate + 0.59329 Glycine + 0.208303 GTP + 47.0666 H2O + 0.0917461 L-Histidine + 0.281354 L-Isoleucine + 0.189029 Potassium + 0.436303 L-Leucine + 0.332324 L-Lysine + 0.148832 L-Methionine + 0.00840103 Magnesium + 0.000215957 5,10-Methylenetetrahydrofolate + 0.000669178 Mn2+ + 9.68419e-05 Menaquinol 8 + 0.00177318 Nicotinamide adenine dinucleotide + 0.000432883 Nicotinamide adenine dinucleotide phosphate + 0.179414 L-Phenylalanine + 0.214074 L-Proline + 0.000215957 Pyridoxal 5'-phosphate + 0.000215957 Riboflavin + 0.208977 L-Serine + 0.004201 Sulfate + 0.000215957 5,6,7,8-Tetrahydrofolate + 0.000215957 Thiamine diphosphate + 0.245675 L-Threonine + 0.0550478 L-Tryptophan + 0.133541 L-Tyrosine + 0.0968419 Undecaprenyl-diphospho-N-acetylmuramoyl-(N-acetylglucosamine)-L-ala-D-glu-meso-2,6-diaminopimeloyl-D-ala-D-ala + 0.139553 UTP + 0.409798 L-Valine + 0.000330231 Zinc => 52.2462 ADP + 52.2462 H+ + 52.242 Phosphate + 0.749462 Diphosphate